Glycine cleavage in Tardibacter chloracetimidivorans JJ-A5

Genome GCF_001890385.1 (Alphaproteobacteria); 5 of 5 orthologous groups present.

- GcvP1, Glycine cleavage system protein P (pyridoxal-binding), N-terminal domain (COG0403; EC 1.4.4.2): BSL82_RS12150 (WP_072597753.1, 951 aa)
- GcvP2, Glycine cleavage system protein P (pyridoxal-binding), C-terminal domain (COG1003; EC 1.4.4.2): BSL82_RS12150 (WP_072597753.1, 951 aa)
- GcvT, Glycine cleavage system protein T (aminomethyltransferase) (COG0404; EC 2.1.2.10): BSL82_RS12160 (WP_226998455.1, 379 aa)
- GcvH, Glycine cleavage system protein H (lipoate-binding) (COG0509): BSL82_RS12155 (WP_072597754.1, 121 aa)
- Lpd, Dihydrolipoyl dehydrogenase (COG1249; EC 1.8.1.4): BSL82_RS02625 (WP_072595910.1, 448 aa), BSL82_RS06245 (WP_072596511.1, 465 aa), BSL82_RS11820 (WP_072597701.1, 676 aa)
